Mannose type O-glycan biosynthesis - Solobacterium moorei
KEGG pathway smoe00515
Organism: Solobacterium moorei (Prokaryotes > Bacteria > other Bacillota > Solobacterium)
Projected from a reference pathway through KEGG orthologs, so not all of it need apply to this organism.
Class: Metabolism > Glycan biosynthesis and metabolism

[Reactions]
* Dolichyl phosphate D-mannose + [Protein]-L-serine => (Man)1 (Ser/Thr)1. Dolichyl phosphate D-mannose + [Protein]-L-serine <=> Dolichyl phosphate + G13027 (R07620, EC 2.4.1.109). Catalysed by dolichyl-phosphate-mannose-protein mannosyltransferase: RGT18_19600.
